Lipid metabolism > glycerolipid biosynthesis > phosphatidylethanolamine > mitochondrial phosphatidylserine decarboxylation pathway > membrane juxtaposition-dependent route > MICOS complex > component Mic10
Solanum tuberosum, MapMan bin assignment (PLAZA 5.0)

Identifier: 5.2.4.3.2.1.2
Parent bin: Lipid metabolism > glycerolipid biosynthesis > phosphatidylethanolamine > mitochondrial phosphatidylserine decarboxylation pathway > membrane juxtaposition-dependent route > MICOS complex

Genes assigned to this bin (1):
- LOC102579678 (uncharacterized LOC102579678)
